Regulation of seed size

Organism: Actinidia chinensis
Source: Plant Reactome R-ACH-9035605

Inferred computationally, by protein orthology, from the curated rice pathway; names of forms and residue numbers follow that pathway's proteins.

Part of: Seed development
Contains the pathways:
- Brassinosteroid signaling
- Auxin signalling

Steps (the source gives no order; links and order are inferred where one step's product is used by another):

Reaction 1: Localization of GRF4
Inputs: Homologues of GRF4 [cytosol]
Outputs: Homologues of GRF4 [nucleoplasm]
Where:
  Homologues of GRF4 = any of CEY00_Acc29480, CEY00_Acc29060
Next: step 2

Reaction 2: GRF4 and GIF1 (Transcription factor:coactivator) complex formation
Inputs: Homologues of GRF4 + CEY00_Acc24613
Outputs: GRF4:GIF1
Takes place in: nucleoplasm
Where:
  GRF4:GIF1 = complex of Homologues of GRF4, CEY00_Acc24613

Reaction 3: Localization of SPL13
Inputs: Homologues of SPL13 [cytosol]
Outputs: Homologues of SPL13 [nucleoplasm]
Where:
  Homologues of SPL13 = any of CEY00_Acc17318, CEY00_Acc09542, CEY00_Acc13668

Reaction 4: Localization of SPL14
Inputs: Homologues of IPA1 (SPL14) [cytosol]
Outputs: Homologues of IPA1 (SPL14) [nucleoplasm]
Where:
  Homologues of IPA1 (SPL14) = any of CEY00_Acc10178, CEY00_Acc00822, CEY00_Acc13124

Reaction 5: Localization of GRF6
Inputs: Homologues of GRF6 [cytosol]
Outputs: Homologues of GRF6 [nucleoplasm]
Where:
  Homologues of GRF6 = any of CEY00_Acc23835, CEY00_Acc30940, CEY00_Acc04802, CEY00_Acc11727, CEY00_Acc12098, CEY00_Acc00512, CEY00_Acc05958, CEY00_Acc10252

Genes (sub-pathways included) (157): CEY00_Acc00512, CEY00_Acc00577, CEY00_Acc00635, CEY00_Acc00822, CEY00_Acc00966, CEY00_Acc01134, CEY00_Acc02249, CEY00_Acc02472, CEY00_Acc03768, CEY00_Acc04007, CEY00_Acc04008, CEY00_Acc04212, CEY00_Acc04537, CEY00_Acc04567, CEY00_Acc04802, CEY00_Acc04870, CEY00_Acc04878, CEY00_Acc05310, CEY00_Acc05405, CEY00_Acc05605, CEY00_Acc05958, CEY00_Acc06283, CEY00_Acc06528, CEY00_Acc06544, CEY00_Acc06590, CEY00_Acc06668, CEY00_Acc07715, CEY00_Acc07803, CEY00_Acc08104, CEY00_Acc08485, CEY00_Acc08534, CEY00_Acc09542, CEY00_Acc09897, CEY00_Acc10178, CEY00_Acc10252, CEY00_Acc10430, CEY00_Acc10474, CEY00_Acc11099, CEY00_Acc11482, CEY00_Acc11682, CEY00_Acc11687, CEY00_Acc11727, CEY00_Acc12003, CEY00_Acc12098, CEY00_Acc12151, CEY00_Acc12156, CEY00_Acc12325, CEY00_Acc12631, CEY00_Acc12686, CEY00_Acc12755, CEY00_Acc12933, CEY00_Acc13075, CEY00_Acc13124, CEY00_Acc13232, CEY00_Acc13467, CEY00_Acc13668, CEY00_Acc13915, CEY00_Acc14167, CEY00_Acc14261, CEY00_Acc14323, CEY00_Acc14657, CEY00_Acc14672, CEY00_Acc14845, CEY00_Acc15074, CEY00_Acc15149, CEY00_Acc15221, CEY00_Acc15713, CEY00_Acc16773, CEY00_Acc17130, CEY00_Acc17166, CEY00_Acc17318, CEY00_Acc17708, CEY00_Acc17739, CEY00_Acc17764, CEY00_Acc17976, CEY00_Acc18380, CEY00_Acc18661, CEY00_Acc18909, CEY00_Acc19239, CEY00_Acc19374, CEY00_Acc19609, CEY00_Acc19977, CEY00_Acc20673, CEY00_Acc20708, CEY00_Acc20780, CEY00_Acc20883, CEY00_Acc21307, CEY00_Acc21432, CEY00_Acc21494, CEY00_Acc22108, CEY00_Acc22153, CEY00_Acc22194, CEY00_Acc22269, CEY00_Acc22279, CEY00_Acc22292, CEY00_Acc22464, CEY00_Acc22763, CEY00_Acc23089, CEY00_Acc23260, CEY00_Acc23407, CEY00_Acc23546, CEY00_Acc23580, CEY00_Acc23835, CEY00_Acc23896, CEY00_Acc23904, CEY00_Acc24112, CEY00_Acc24323, CEY00_Acc24613, CEY00_Acc24694, CEY00_Acc24765, CEY00_Acc25125, CEY00_Acc25157, CEY00_Acc25233, CEY00_Acc25350, CEY00_Acc25533, CEY00_Acc25589, CEY00_Acc25647, CEY00_Acc26121, CEY00_Acc26206, CEY00_Acc26550, CEY00_Acc26853, CEY00_Acc26927, CEY00_Acc26940, CEY00_Acc26957, CEY00_Acc27409, CEY00_Acc27607, CEY00_Acc28319, CEY00_Acc28420, CEY00_Acc28862, CEY00_Acc29049, CEY00_Acc29060, CEY00_Acc29277, CEY00_Acc29290, CEY00_Acc29340, CEY00_Acc29469, CEY00_Acc29480, CEY00_Acc29618, CEY00_Acc29936, CEY00_Acc30014, CEY00_Acc30158, CEY00_Acc30159, CEY00_Acc30455, CEY00_Acc30497, CEY00_Acc30565, CEY00_Acc30940, CEY00_Acc31194, CEY00_Acc31361, CEY00_Acc31648, CEY00_Acc32030, CEY00_Acc32057, CEY00_Acc32215, CEY00_Acc32526, CEY00_Acc32705, CEY00_Acc33016, CEY00_Acc33256, CEY00_Acc33626, CEY00_Acc33657